5-methoxycarbonylmethyl-2-thiouridine-tRNA biosynthesis in Rhizopogon vesiculosus

Class: tRNA modification. Proteins placed by automatic annotation (unreviewed entries).

Other members. Genes: AZE42_02937 (A0A1J8PTC0), NCS6 (AZE42_02991, A0A1J8Q211), AZE42_06727 (A0A1J8QL23), AZE42_00596 (A0A1J8QUB1), AZE42_01273 (A0A1J8QZ68), URM1 (AZE42_10292, A0A1J8R3F5), AZE42_01585 (A0A1J8R9I0)
